Organism: Homo sapiens

Components:
- GRK4 (G protein-coupled receptor kinase 4, UniProt P32298)
- GRK6 (G protein-coupled receptor kinase 6, UniProt P43250)
- ENDOG (Endonuclease G, mitochondrial, UniProt Q14249)

hu.MAP: huMAP3_09140.1
Evidence: machine learning method evidence used in automatic assertion (ECO:0008004)

Complex: Predicted complex ENDOG-GRK4-GRK6
Complex Portal accession: CPX-21827